Organism: Methylovulum psychrotolerans. Proteins placed by automatic annotation (unreviewed entries).

Sub-pathway: AMP from ADP
Step 1 of 1: adenylate kinase (EC 2.7.4.3). Genes: adk (AADEFJLK_03065, A0A1Z4BUQ4)
  AMP + ATP = 2 ADP [RHEA:12973]

Sub-pathway: AMP from adenine
Step 1 of 1: adenine phosphoribosyltransferase (EC 2.4.2.7). Genes: apt (AADEFJLK_04098, A0A1Z4BVT1)
  AMP + diphosphate = 5-phospho-alpha-D-ribose 1-diphosphate + adenine [RHEA:16609]

Pathway: AMP biosynthesis via salvage pathway (purine metabolism) in Methylovulum psychrotolerans.
